Lipid metabolism > lipid degradation > triacylglycerol lipase activities
Oryza sativa ssp. indica, MapMan bin assignment (PLAZA 5.0)

Identifier: 5.7.1
Parent bin: Lipid metabolism > lipid degradation
Child terms with annotated genes: Lipid metabolism > lipid degradation > triacylglycerol lipase activities > monoacylglycerol lipase (7); Lipid metabolism > lipid degradation > triacylglycerol lipase activities > diacyl-/triacylglycerol lipase activities (10)

Lipid metabolism > lipid degradation > triacylglycerol lipase activities > monoacylglycerol lipase (7):
OsR498G0102290700.01 OsR498G0100791300.01 OsR498G1221238700.01 OsR498G0510662300.01 OsR498G1018108500.01 OsR498G1220783400.01 OsR498G0101791800.01

Lipid metabolism > lipid degradation > triacylglycerol lipase activities > diacyl-/triacylglycerol lipase activities (10):
- OsR498G0102044200.01
- OsR498G0204831400.01
- OsR498G0816512800.01
- OsR498G0409417900.01
- OsR498G0407927600.01
- OsR498G0611839300.01
- OsR498G0613022200.01
- OsR498G0916645900.01
- OsR498G0307254600.01
- OsR498G1120322200.01
